Organism: Anaerosphaera multitolerans. Proteins placed by automatic annotation (unreviewed entries).

Member: thymidylate synthase (FAD) (EC 2.1.1.148). Genes: thyX (EF514_04020, A0A437S818)
  dUMP + (6R)-5,10-methylene-5,6,7,8-tetrahydrofolate + NADPH + H(+) = dTMP + (6S)-5,6,7,8-tetrahydrofolate + NADP(+) [RHEA:29043]

Pathway: dTTP biosynthesis (pyrimidine metabolism) in Anaerosphaera multitolerans.
